One subsystem of EMBL GEMs Cellulomonas carbonis T26, a genome-scale metabolic model of Cellulomonas carbonis T26: 4 reactions and 6 genes.
The model file names no subsystems; reactions are grouped by the subsystem or pathway that their identifiers have in BiGG, VMH, KEGG or MetaCyc, so a group may be only a fragment of its pathway.

- L-Alanine <=> D-Alanine in the cytosol. Alanine racemase (EC 5.1.1.1), encoded by WP_052426343.1.
- 2-Oxoglutarate + L-Alanine <=> L-Glutamate + Pyruvate in the cytosol. L-alanine transaminase (EC 2.6.1.2), encoded by WP_043602525.1.
- 2-Oxoglutarate + L-Aspartate <=> L-Glutamate + Oxaloacetate in the cytosol. Aspartate transaminase (EC 2.6.1.1), encoded by WP_043602243.1 or WP_043608026.1 or WP_043609061.1.
- L-Aspartate + H2O + O2 => Hydrogen peroxide + Ammonium + Oxaloacetate in the cytosol. L-aspartate oxidase (EC 1.4.3.2), encoded by WP_043605473.1.

Genes: WP_052426343.1, WP_043602525.1, WP_043605473.1, WP_043602243.1, WP_043608026.1, WP_043609061.1

Subsystem: Alanine and Aspartate Metabolism